Protein glycosylation in Croceibacterium mercuriale

Class: Protein modification. Proteins placed by automatic annotation (unreviewed entries).

Other members. Genes: PK98_07975 (A0A0B2BY56)
